Nucleotides in Marinobacterium stanieri DSM 7027
Subsystem of EMBL GEMs Marinobacterium stanieri DSM 7027, a genome-scale metabolic model of Marinobacterium stanieri DSM 7027. It holds 3 reactions and 3 genes.
The model file names no subsystems; reactions are grouped by the subsystem or pathway that their identifiers have in BiGG, VMH, KEGG or MetaCyc, so a group may be only a fragment of its pathway.

1. Adenylate kinase
   CMP + CTP <-> 2 CDP  (cytosol)
   Genes: WP_010322371.1

2. Adenylate kinase
   CTP + DCMP <-> CDP + DCDP  (cytosol)
   Genes: WP_010322371.1

3. Sulfate adenylyltransferase, EC 2.7.7.4
   ATP + H+ + Sulfate -> Adenosine 5'-phosphosulfate + Diphosphate  (cytosol)
   Genes: WP_076459886.1 and WP_076459888.1